Corynebacterium pyruviciproducens UMB0763
=========================================

Carbohydrate-active enzymes of this genome, by CAZy family (locus or protein name [GenBank protein]).
Taxonomy ID: 598660
Lineage: cellular organisms; Bacteria; Bacillati; Actinomycetota; Actinomycetes; Mycobacteriales; Corynebacteriaceae; Corynebacterium
Glycoside Hydrolases (GH) in 26 proteins; GlycosylTransferases (GT) in 28 proteins; Carbohydrate Esterases (CE) in 4 proteins; Carbohydrate-Binding Modules (CBM) in 3 proteins

GH1 (1): CYJ47_09580 [WOT01514.1]
GH2 (1): CYJ47_02680 (UidA) [WOT02699.1]
GH3 (3): CYJ47_00470 [WOT02291.1]; CYJ47_10860 [WOT01755.1]; CYJ47_00205 [WOT02241.1]
GH5 (1): CYJ47_05895 [WOT03284.1]
GH13 (3): CYJ47_07495 [WOT01136.1]; CYJ47_04360 (TreY) [WOT03010.1]; CYJ47_03445 (TreS) [WOT02840.1]
GH25 (1): CYJ47_11650 [WOT01888.1]
GH32 (4): CYJ47_07965 [WOT01220.1]; CYJ47_00385 [WOT02276.1]; CYJ47_12120 [WOT01978.1]; CYJ47_12170 (fragment) [WOT01988.1]
GH33 (1): CYJ47_07335 [WOT01107.1]
GH73 (1): CYJ47_09715 [WOT01540.1]
GH76 (1): CYJ47_00775 [WOT02345.1]
GH77 (1): CYJ47_03470 (MalQ) [WOT02844.1]
GH183 (1): CYJ47_06940 [WOT01039.1]
GHnc (4): CYJ47_08765 [WOT01366.1]; CYJ47_08680 [WOT01350.1]; CYJ47_08290 [WOT01278.1]; CYJ47_02050 [WOT02578.1]
GT2 (6): CYJ47_10815 [WOT01746.1]; CYJ47_09310 [WOT01463.1]; CYJ47_11600 [WOT03539.1]; CYJ47_00265 [WOT02253.1]; CYJ47_10810 [WOT01745.1]; CYJ47_06225 [WOT03345.1]
GT4 (11): CYJ47_02960 [WOT02750.1]; CYJ47_02930 [WOT02744.1]; CYJ47_11795 [WOT01916.1]; CYJ47_06670 [WOT03428.1]; CYJ47_10500 [WOT01687.1]; CYJ47_00415 [WOT02282.1]; CYJ47_04035 [WOT02948.1]; CYJ47_02965 [WOT02751.1]; CYJ47_07960 (GlgA) [WOT01219.1]; CYJ47_05365 [WOT03184.1]; CYJ47_10715 (MshA) [WOT01727.1]
GT20 (1): CYJ47_01370 [WOT02456.1]
GT28 (1): CYJ47_04175 (MurG) [WOT02976.1]
GT39 (1): CYJ47_08440 [WOT01307.1]
GT51 (2): CYJ47_13145 [WOT02167.1]; CYJ47_11305 [WOT03536.1]
GT53 (1): CYJ47_11640 [WOT01886.1]
GT85 (1): CYJ47_11635 [WOT01885.1]
GT87 (1): CYJ47_07280 [WOT01096.1]
GT89 (1): CYJ47_00280 (ZomB) [WOT02256.1]
GT119 (1): CYJ47_11930 [WOT01941.1]
GTnc (1): CYJ47_02940 [WOT02746.1]
CE1 (1): CYJ47_00285 [WOT02257.1]
CE9 (1): CYJ47_02760 (NagA) [WOT02711.1]
CE14 (2): CYJ47_08245 (McA) [WOT01270.1]; CYJ47_08045 (fragment) [WOT03511.1]
CBM48+GH13 (3): CYJ47_04375 (GlgX) [WOT03013.1]; CYJ47_04330 (TreZ) [WOT03004.1]; CYJ47_07500 (GlgB) [WOT01137.1]